AMP biosynthesis via salvage pathway in Candidatus Termititenax persephonae

Class: Purine metabolism. Proteins placed by automatic annotation (unreviewed entries).

Sub-pathway: AMP from ADP
Step 1 of 1: adenylate kinase (EC 2.7.4.3). Genes: adk (NO2_0456, A0A388THN5)
  AMP + ATP = 2 ADP [RHEA:12973]
